A KEGG organism pathway
Organism: Kribbella soli (Prokaryotes > Bacteria > Actinomycetota > Kribbella)
Genes are placed on KEGG's reference pathway by orthology. The organism may not use every step.

[Reaction sequence 1]
1) L-Serine + L-Homocysteine => L-Cystathionine. L-Serine + L-Homocysteine <=> L-Cystathionine + H2O (R01290, EC 4.2.1.22). Catalysed by cystathionine beta-synthase: OG809_03235.
2) L-Cystathionine => L-Cysteine. L-Cystathionine + H2O <=> L-Cysteine + Ammonia + 2-Oxobutanoate (R01001, EC 4.4.1.1). Catalysed by cystathionine gamma-lyase: OG809_33760.

[Reaction sequence 2 (genes listed for only part of it)]
1) L-Methionine => S-Adenosyl-L-methionine. Orthophosphate + Diphosphate + S-Adenosyl-L-methionine <=> ATP + L-Methionine + H2O (R00177, EC 2.5.1.6). Catalysed by S-adenosylmethionine synthetase: metK (OG809_37105).
2) S-Adenosyl-L-methionine => S-Adenosyl-L-homocysteine. Reaction R04858. No gene is listed for this step.
3) S-Adenosyl-L-homocysteine => L-Homocysteine. S-Adenosyl-L-homocysteine + H2O <=> Adenosine + L-Homocysteine (R00192, EC 3.13.2.1). Catalysed by adenosylhomocysteinase: ahcY (OG809_19360).
4) L-Serine + L-Homocysteine => L-Cystathionine. Reaction R01290 (OG809_03235), as in step 1 of reaction sequence 1.

[Further reactions]
Tetrahydrofolate <=> 5,10-Methylenetetrahydrofolate. 5,10-Methylenetetrahydrofolate + Glycine + H2O <=> Tetrahydrofolate + L-Serine (R00945, EC 2.1.2.1). Catalysed by glycine hydroxymethyltransferase: OG809_30290.
5-Methyltetrahydrofolate <=> Tetrahydrofolate. 5-Methyltetrahydrofolate + L-Homocysteine <=> Tetrahydrofolate + L-Methionine (R00946, EC 2.1.1.13). Catalysed by 5-methyltetrahydrofolate--homocysteine methyltransferase: metH (OG809_04325).
Tetrahydrofolate <=> 5,10-Methylenetetrahydrofolate. [Protein]-S8-aminomethyldihydrolipoyllysine + Tetrahydrofolate <=> Dihydrolipoylprotein + 5,10-Methylenetetrahydrofolate + Ammonia (R04125, EC 2.1.2.10). Catalysed by glycine cleavage system T protein (aminomethyltransferase): gcvT (OG809_26270).
5,10-Methylenetetrahydrofolate <=> Dihydrofolate. dUMP + 5,10-Methylenetetrahydrofolate <=> Dihydrofolate + dTMP (R02101, EC 2.1.1.45). Catalysed by thymidylate synthase: OG809_05385.
5,10-Methylenetetrahydrofolate => 5-Methyltetrahydrofolate. 5-Methyltetrahydrofolate + NAD+ <=> 5,10-Methylenetetrahydrofolate + NADH + H+ (R07168, EC 1.5.1.54). Catalysed by methylenetetrahydrofolate reductase (NADH): metF (OG809_27340).
5,10-Methenyltetrahydrofolate => Folinic acid. Folinic acid <=> 5,10-Methenyltetrahydrofolate + H2O (R02300, EC 2.1.2.10). Catalysed by glycine cleavage system T protein (aminomethyltransferase): gcvT.
5,10-Methenyltetrahydrofolate => Tetrahydrofolate. 5'-Phosphoribosylglycinamide + 5,10-Methenyltetrahydrofolate + H2O <=> 5'-Phosphoribosyl-N-formylglycinamide + Tetrahydrofolate (R04326, EC 2.1.2.2). Catalysed by phosphoribosylglycinamide formyltransferase 1: purN (OG809_17945).
10-Formyltetrahydrofolate <=> Tetrahydrofolate. 10-Formyltetrahydrofolate + 5'-Phosphoribosylglycinamide <=> Tetrahydrofolate + 5'-Phosphoribosyl-N-formylglycinamide (R04325, EC 2.1.2.2). Catalysed by phosphoribosylglycinamide formyltransferase 1: purN.
L-Homocysteine => L-Methionine. S-Methyl-L-methionine + L-Homocysteine <=> 2 L-Methionine (R11063, EC 2.1.1.10). Catalysed by homocysteine S-methyltransferase: mmuM (OG809_41140).

[Other genes on the map]
gcvP (OG809_28930): aminomethyl-transferring glycine dehydrogenase [K00281; EC 1.4.4.2]
lpdA (OG809_26250): dihydrolipoyl dehydrogenase [K00382; EC 1.8.1.4]
lpdA (OG809_32600): dihydrolipoyl dehydrogenase [K00382; EC 1.8.1.4]
gcvH (OG809_28900): glycine cleavage system protein GcvH [K02437]

The pathway described above: One carbon pool by folate - Kribbella soli
KEGG pathway ksl00670
Class: Metabolism > Metabolism of cofactors and vitamins

[Modules complete in this genome]
Cysteine biosynthesis, homocysteine + serine => cysteine (M00338)
Glycine cleavage system (M00621)
